TCA cycle in Isosphaera pallida ATCC 43644

Genome GCF_000186345.1 (Planctomycetota); 11 of 16 orthologous groups present.

- GltA, Citrate synthase (COG0372; EC 2.3.3.16): ISOP_RS10345 (WP_013564792.1, 383 aa)
- AcnA, Aconitase A (COG1048; EC 4.2.1.3): ISOP_RS04455 (WP_013563719.1, 894 aa)
- LeuB, Isocitrate dehydrogenase (COG0473; EC 1.1.1.42): ISOP_RS04310 (WP_013563691.1, 359 aa), ISOP_RS05065 (WP_013563832.1, 373 aa), ISOP_RS06805 (WP_013564154.1, 361 aa), ISOP_RS15135 (WP_013565688.1, 499 aa)
- SucA, 2-oxoglutarate dehydrogenase complex, dehydrogenase (E1) component (COG0567; EC 1.2.4.2): ISOP_RS00220 (WP_013562930.1, 1005 aa)
- SucD, Succinyl-CoA synthetase, alpha subunit (COG0074; EC 6.2.1.5): ISOP_RS09035 (WP_013564555.1, 294 aa)
- SucC, Succinyl-CoA synthetase, beta subunit (COG0045; EC 6.2.1.5): ISOP_RS09040 (WP_013564556.1, 422 aa)
- SdhA, Succinate dehydrogenase, flavoprotein subunit (COG1053; EC 1.3.5.1): ISOP_RS02330 (WP_013563322.1, 642 aa)
- SdhB/FrdB, Succinate dehydrogenase, Fe-S protein subunit (COG0479; EC 1.3.5.1): ISOP_RS02335 (WP_013563323.1, 271 aa)
- FumC, Fumarase hydratase, class II (COG0114; EC 4.2.1.2): ISOP_RS13935 (WP_013565464.1, 478 aa)
- Mdh, Malate dehydrogenase (COG0039; EC 1.1.1.37): ISOP_RS08735 (WP_013564506.1, 349 aa), ISOP_RS16280 (WP_013565903.1, 333 aa)
- AllD, Malate dehydrogenase (COG2055; EC 1.1.1.37): ISOP_RS03920 (WP_013563616.1, 357 aa)
Not found in this genome: AcnB (COG1049), Icd (COG0538), IcdM (COG2838), TtdA (COG1951), FumA (COG1838)
